Organism: Nesterenkonia sandarakina. Proteins placed by automatic annotation (unreviewed entries).

Sub-pathway: ppGpp from GTP
Step 1 of 2: GTP diphosphokinase (EC 2.7.6.5). Genes: AVL63_05325 (A0A0W8IDB5)
  GTP + ATP = guanosine 3'-diphosphate 5'-triphosphate + AMP [RHEA:22088]

Pathway: ppGpp biosynthesis (purine metabolism) in Nesterenkonia sandarakina.
